TRNA-queuosine biosynthesis in Mesorhizobium prunaredense

Class: tRNA modification. Proteins placed by automatic annotation (unreviewed entries).

Member: preQ1 synthase (EC 1.7.1.13). Genes: queF (BQ8794_10354, A0A1R3V2N3)
  7-aminomethyl-7-carbaguanine + 2 NADP(+) = 7-cyano-7-carbaguanine + 2 NADPH + 3 H(+) [RHEA:13409]
Member: tRNA-guanosine(34) preQ1 transglycosylase (EC 2.4.2.29). Genes: tgt (BQ8794_90172, A0A1R3VJB9)
  7-aminomethyl-7-carbaguanine + guanosine(34) in tRNA = 7-aminomethyl-7-carbaguanosine(34) in tRNA + guanine [RHEA:24104]
Member: S-adenosylmethionine:tRNA ribosyltransferase-isomerase (EC 2.4.99.17). Genes: queA (BQ8794_90171, A0A1R3VJB6)
  7-aminomethyl-7-carbaguanosine(34) in tRNA + S-adenosyl-L-methionine = epoxyqueuosine(34) in tRNA + adenine + L-methionine + 2 H(+) [RHEA:32155]
Member: epoxyqueuosine reductase (EC 1.17.99.6). Genes: queG (BQ8794_170094, A0A1R3V3X7)
  epoxyqueuosine(34) in tRNA + AH2 = queuosine(34) in tRNA + A + H2O [RHEA:32159]
